Styrene degradation - Rhodococcus sacchari
KEGG pathway rsf00643
Organism: Rhodococcus sacchari (Prokaryotes > Bacteria > Actinomycetota > Rhodococcus)
Derived from the reference map by orthology, which does not show that the pathway is active here.
Only part of this genome's gene assignments is listed here.
Class: Metabolism > Xenobiotics biodegradation and metabolism

## Reactions
Homogentisate => 4-Maleylacetoacetate. Homogentisate + Oxygen <=> 4-Maleylacetoacetate (R02519, EC 1.13.11.5). Catalysed by homogentisate 1,2-dioxygenase: OED52_04795.
4-Fumarylacetoacetate => Fumarate + Acetoacetate. Acetoacetate + Fumarate <=> 4-Fumarylacetoacetate + H2O (R01364, EC 3.7.1.2). Catalysed by fumarylacetoacetase: fahA (OED52_19100).
